One subsystem of 2815358.3 (emmamglass/ProbioticsAndWomensHealth), a genome-scale metabolic model of Leclercia pneumoniae: 17 reactions and 22 genes.
The model file names no subsystems; reactions are grouped by the subsystem or pathway that their identifiers have in BiGG, VMH, KEGG or MetaCyc, so a group may be only a fragment of its pathway.
Identifiers like rub:GBA63_11955 are KEGG genes, often of other species, which seem to stand in for this genome's matching genes.

1. (S)-2-acetolactate pyruvate-lyase (carboxylating), EC 2.2.1.6, 4.1.3.18
   2 Pyruvate + H+ → CO2 + (2S)-2-hydroxy-2-methyl-3-oxobutanoate  (cytosol)
   Genes: rub:GBA63_11955 or msa:Mycsm_04004 or ecln:ECNIH4_00395 or ent:Ent638_0624 or lax:APT61_18665 or ecln:ECNIH4_00400 or enc:ECL_05013 or ecan:CWI88_03920 or ler:GNG29_22250

2. (R)-2,3-Dihydroxy-3-methylbutanoate:NADP+ oxidoreductase (isomerizing), EC 1.1.1.86
   NADPH + H+ + (2S)-2-hydroxy-2-methyl-3-oxobutanoate ⇌ (2R)-2,3-dihydroxy-3-methylbutanoate + NADP  (cytosol)
   Genes: lax:APT61_00810

3. (R)-2,3-Dihydroxy-3-methylbutanoate hydro-lyase, EC 4.2.1.9
   (2R)-2,3-dihydroxy-3-methylbutanoate → H2O + 3-Methyl-2-oxobutanoate  (cytosol)
   Genes: enx:NI40_021510

4. Valine--Pyruvate Aminotransferase, EC 2.6.1.66
   L-Valine + Pyruvate ⇌ 3-Methyl-2-oxobutanoate + L-Alanine  (cytosol)
   Genes: eec:EcWSU1_00164 or lew:DAI21_11905 or lhk:LHK_02491

5. 2-Isopropylmalate Synthase, EC 2.3.3.13, 4.1.3.12
   H2O + Acetyl-CoA + 3-Methyl-2-oxobutanoate → 2-Isopropylmalate + CoA + H+  (cytosol)
   Genes: puf:UFO1_2312 or ree:electrica_01034 or eclg:EC036_07020 or bpb:bpr_I2255 or laz:A8A57_16345

6. Isopropylmalate Isomerase, EC 4.2.1.33
   2-Isopropylmalate ⇌ 2-Isopropylmaleate + H2O  (cytosol)
   Genes: ern:BFV67_03420 or ebf:D782_3797

7. Isopropylmalate Isomerase, EC 4.2.1.33
   3-Isopropylmalate ⇌ H2O + 2-Isopropylmaleate  (cytosol)
   Genes: ern:BFV67_03420 or ebf:D782_3797

8. (S)-2-Acetolactate methylmutase, EC 1.1.1.86, 5.4.99.3
   (2S)-2-hydroxy-2-methyl-3-oxobutanoate ⇌ 2-Oxo-3-hydroxyisovalerate  (cytosol)
   Genes: lax:APT61_00810

9. (R)-2,3-Dihydroxy-3-methylbutanoate:NADP+ oxidoreductase, EC 1.1.1.86
   NADP + 2,3-Dihydroxy-isovalerate ⇌ NADPH + H+ + 2-Oxo-3-hydroxyisovalerate  (cytosol)
   Genes: lax:APT61_00810

10. (R)-2,3-Dihydroxy-3-methylpentanoate:NADP+ oxidoreductase, EC 1.1.1.86
   2,3-Dihydroxy-3-methylvalerate + NADP ⇌ NADPH + H+ + (R)-3-Hydroxy-3-methyl-2-oxopentanoate  (cytosol)
   Genes: lax:APT61_00810

11. (S)-2-Aceto-2-hydroxybutanoate:NADP+ oxidoreductase (isomerizing), EC 1.1.1.86, 5.4.99.3
   2-Aceto-2-hydroxybutanoate ⇌ (R)-3-Hydroxy-3-methyl-2-oxopentanoate  (cytosol)
   Genes: lax:APT61_00810

12. (R)-2-Methylmalate Hydro-Lyase, EC 4.2.1.35
   D-Citramalate ⇌ H2O + Citraconate  (cytosol)
   Genes: ern:BFV67_03420 or ebf:D782_3797

13. 2-methylmaleate hydratase
   Citraconate + H2O ⇌ D-erythro-3-Methylmalate  (cytosol)
   Genes: ern:BFV67_03420 or ebf:D782_3797

14. (2R,3S)-3-methylmalate:NAD+ oxidoreductase, EC 1.1.1.85
   NAD + D-erythro-3-Methylmalate → NADH + CO2 + 2-Oxobutyrate  (cytosol)
   Genes: lee:DVA44_20235

15. Acetolactate Synthase, EC 2.2.1.6
   Pyruvate + H+ + 2-Oxobutyrate ⇌ CO2 + 2-Aceto-2-hydroxybutanoate  (cytosol)
   Genes: rub:GBA63_11955 or msa:Mycsm_04004 or ecln:ECNIH4_00395 or ent:Ent638_0624 or lax:APT61_18665 or ecln:ECNIH4_00400 or enc:ECL_05013 or ecan:CWI88_03920 or ler:GNG29_22250

16. Dihydroxy-Acid Dehydratase, EC 4.2.1.9
   2,3-Dihydroxy-3-methylvalerate → 3MOP + H2O  (cytosol)
   Genes: enx:NI40_021510

17. (2R,3S)-3-isopropylmalate:NAD+ oxidoreductase, EC 1.1.1.85
   NAD + 3-Isopropylmalate ⇌ 2-isopropyl-3-oxosuccinate + NADH + H+  (cytosol)
   Genes: lee:DVA44_20235

Subsystem: Valine, leucine and isoleucine biosynthesis